Organism: Xenopus tropicalis

Ligands in cell-cell communication lists:
1. scrg1: listed by ConnectomeDB2025; inferred from the human pair; PMID 24413464

Receptor: LOC101733556